RNA processing > organelle machinery > RNA modification > A-to-I RNA editing
Medicago truncatula, MapMan bin assignment (PLAZA 5.0)

Identifier: 16.11.3.4
Parent bin: RNA processing > organelle machinery > RNA modification
Child terms with annotated genes: RNA processing > organelle machinery > RNA modification > A-to-I RNA editing > chloroplast-tRNA adenosine deaminase (1)

RNA processing > organelle machinery > RNA modification > A-to-I RNA editing > chloroplast-tRNA adenosine deaminase (1):
Medtr4g012000
